# Cell cycle organisation > germline development > gamete fusion > gamete interaction factor (EC1)

Organism: Fragaria vesca
Source: MapMan bin assignment (PLAZA 5.0)

Genes assigned to this bin (8):
FvH4_2g13400, FvH4_2g13390, FvH4_2g18910, FvH4_2g18870, FvH4_5g02500, FvH4_1g23830, FvH4_2g18700, FvH4_4g25660

Identifier: 13.7.2.4
Parent bin: Cell cycle organisation > germline development > gamete fusion
